Protein lipoylation via endogenous pathway in Dietzia timorensis

Class: Protein modification. Proteins placed by automatic annotation (unreviewed entries).

Sub-pathway: protein N(6)-(lipoyl)lysine from octanoyl-[acyl-carrier-protein]
Step 1 of 2: lipoyl(octanoyl) transferase (EC 2.3.1.181). Genes: lipB (BJL86_1331, A0A173LJN8)
  octanoyl-[ACP] + L-lysyl-[protein] = N(6)-octanoyl-L-lysyl-[protein] + holo-[ACP] + H(+) [RHEA:17665]
Step 2 of 2: lipoyl synthase (EC 2.8.1.8). Genes: lipA (BJL86_1328, A0A173LNH3)
  [[Fe-S] cluster scaffold protein carrying a second [4Fe-4S](2+) cluster] + N(6)-octanoyl-L-lysyl-[protein] + 2 oxidized [2Fe-2S]-[ferredoxin] + 2 S-adenosyl-L-methionine + 4 H(+) = [[Fe-S] cluster scaffold protein] + N(6)-[(R)-dihydrolipoyl]-L-lysyl-[protein] + 4 Fe(3+) + 2 hydrogen sulfide + 2 5'-deoxyadenosine + 2 L-methionine + 2 reduced [2Fe-2S]-[ferredoxin] [RHEA:16585]
